Pathway: Terpenoid backbone biosynthesis - Fermentimonas caenicola
KEGG pathway pbt00900
Organism: Fermentimonas caenicola (Prokaryotes > Bacteria > Bacteroidota > Fermentimonas)
Derived from the reference map by orthology, which does not show that the pathway is active here.
Class: Metabolism > Metabolism of terpenoids and polyketides

Terpenoids, also known as isoprenoids, are a large class of natural products consisting of isoprene (C5) units. There are two biosynthetic pathways, the mevalonate pathway and the non-mevalonate pathway or the MEP/DOXP pathway, for the terpenoid building blocks: isopentenyl diphosphate (IPP) and dimethylallyl diphosphate (DMAPP). The action of prenyltransferases then generates higher-order building blocks: geranyl diphosphate (GPP), farsenyl diphosphate (FPP), and geranylgeranyl diphosphate (GGPP), which are the precursors of monoterpenoids (C10), sesquiterpenoids (C15), and diterpenoids (C20), respectively. Condensation of these building blocks gives rise to the precursors of sterols (C30) and carotenoids (C40). The MEP/DOXP pathway is absent in higher animals and fungi, but in green plants the MEP/DOXP and mevalonate pathways co-exist in separate cellular compartments. The MEP/DOXP pathway, operating in the plastids, is responsible for the formation of essential oil monoterpenes and linalyl acetate, some sesquiterpenes, diterpenes, and carotenoids and phytol. The mevalonate pathway, operating in the cytosol, gives rise to triterpenes, sterols, and most sesquiterpenes.

## C5 isoprenoid biosynthesis, non-mevalonate pathway (module M00096, partly present)
Step 1: D-Glyceraldehyde 3-phosphate + Pyruvate <=> 1-Deoxy-D-xylulose 5-phosphate. Pyruvate + D-Glyceraldehyde 3-phosphate <=> 1-Deoxy-D-xylulose 5-phosphate + CO2 (R05636, EC 2.2.1.7). Catalysed by 1-deoxy-D-xylulose-5-phosphate synthase: dxs (ING2E5B_1127).
Step 2: 1-Deoxy-D-xylulose 5-phosphate => 2-C-Methyl-D-erythritol 4-phosphate. 2-C-Methyl-D-erythritol 4-phosphate + NADP+ <=> 1-Deoxy-D-xylulose 5-phosphate + NADPH + H+ (R05688, EC 1.1.1.267). Catalysed by 1-deoxy-D-xylulose-5-phosphate reductoisomerase: dxr (ING2E5B_0392).
Step 3: 2-C-Methyl-D-erythritol 4-phosphate => 4-(Cytidine 5'-diphospho)-2-C-methyl-D-erythritol. 2-C-Methyl-D-erythritol 4-phosphate + CTP <=> 4-(Cytidine 5'-diphospho)-2-C-methyl-D-erythritol + Diphosphate (R05633, EC 2.7.7.60). Catalysed by 2-C-methyl-D-erythritol 4-phosphate cytidylyltransferase: ispD (ING2E5B_0075).
Step 4: 4-(Cytidine 5'-diphospho)-2-C-methyl-D-erythritol => 2-Phospho-4-(cytidine 5'-diphospho)-2-C-methyl-D-erythritol. 4-(Cytidine 5'-diphospho)-2-C-methyl-D-erythritol + ATP <=> 2-Phospho-4-(cytidine 5'-diphospho)-2-C-methyl-D-erythritol + ADP (R05634, EC 2.7.1.148). Catalysed by 4-diphosphocytidyl-2-C-methyl-D-erythritol kinase: ispE (ING2E5B_1291).
Step 5: 2-Phospho-4-(cytidine 5'-diphospho)-2-C-methyl-D-erythritol => 2-C-Methyl-D-erythritol 2,4-cyclodiphosphate. 2-Phospho-4-(cytidine 5'-diphospho)-2-C-methyl-D-erythritol <=> 2-C-Methyl-D-erythritol 2,4-cyclodiphosphate + CMP (R05637, EC 4.6.1.12). Catalysed by 2-C-methyl-D-erythritol 2,4-cyclodiphosphate synthase: ispF (ING2E5B_2066).
Step 6: 2-C-Methyl-D-erythritol 2,4-cyclodiphosphate => 1-Hydroxy-2-methyl-2-butenyl 4-diphosphate. 2-C-Methyl-D-erythritol 2,4-cyclodiphosphate + 2 Reduced ferredoxin <=> 1-Hydroxy-2-methyl-2-butenyl 4-diphosphate + H2O + 2 Oxidized ferredoxin (R08689, EC 1.17.7.1). Catalysed by (E)-4-hydroxy-3-methylbut-2-enyl-diphosphate synthase: ispG (ING2E5B_2316). Alternatively: 1-Hydroxy-2-methyl-2-butenyl 4-diphosphate + H2O + Oxidized flavodoxin <=> 2-C-Methyl-D-erythritol 2,4-cyclodiphosphate + Reduced flavodoxin (R10859, EC 1.17.7.3). Catalysed by (E)-4-hydroxy-3-methylbut-2-enyl-diphosphate synthase: ispG.
Step 7: 1-Hydroxy-2-methyl-2-butenyl 4-diphosphate => Isopentenyl diphosphate. 1-Hydroxy-2-methyl-2-butenyl 4-diphosphate + 2 Reduced ferredoxin + 2 H+ <=> Isopentenyl diphosphate + 2 Oxidized ferredoxin + H2O (R05884, EC 1.17.7.4). Catalysed by 4-hydroxy-3-methylbut-2-en-1-yl diphosphate reductase: ispH (ING2E5B_1563).
Step 8: Isopentenyl diphosphate <=> Dimethylallyl diphosphate. Reaction R01123. No gene is listed for this step.

## C10-C20 isoprenoid biosynthesis, bacteria (module M00364, partly present)
Step 1: Dimethylallyl diphosphate + Isopentenyl diphosphate => Geranyl diphosphate. Dimethylallyl diphosphate + Isopentenyl diphosphate <=> Diphosphate + Geranyl diphosphate (R01658, EC 2.5.1.1). Catalysed by geranylgeranyl diphosphate synthase, type II: ING2E5B_1641.
Step 2: Geranyl diphosphate + Isopentenyl diphosphate => trans,trans-Farnesyl diphosphate. Geranyl diphosphate + Isopentenyl diphosphate <=> Diphosphate + trans,trans-Farnesyl diphosphate (R02003, EC 2.5.1.10). Catalysed by geranylgeranyl diphosphate synthase, type II: ING2E5B_1641.
Step 3: trans,trans-Farnesyl diphosphate + Isopentenyl diphosphate => Geranylgeranyl diphosphate. trans,trans-Farnesyl diphosphate + Isopentenyl diphosphate <=> Diphosphate + Geranylgeranyl diphosphate (R02061, EC 2.5.1.29). Catalysed by geranylgeranyl diphosphate synthase, type II: ING2E5B_1641.

## Further reactions
1-Hydroxy-2-methyl-2-butenyl 4-diphosphate => Dimethylallyl diphosphate. Dimethylallyl diphosphate + 2 Oxidized ferredoxin + H2O <=> 1-Hydroxy-2-methyl-2-butenyl 4-diphosphate + 2 Reduced ferredoxin + 2 H+ (R08210, EC 1.17.7.4). Catalysed by 4-hydroxy-3-methylbut-2-en-1-yl diphosphate reductase: ispH.
trans,trans-Farnesyl diphosphate => di-trans,poly-cis-Undecaprenyl diphosphate. trans,trans-Farnesyl diphosphate + 8 Isopentenyl diphosphate <=> di-trans,poly-cis-Undecaprenyl diphosphate + 8 Diphosphate (R06447, EC 2.5.1.31). Catalysed by undecaprenyl diphosphate synthase: uppS (ING2E5B_2035).
trans,trans-Farnesyl diphosphate => all-trans-Octaprenyl diphosphate. trans,trans-Farnesyl diphosphate + 5 Isopentenyl diphosphate <=> all-trans-Octaprenyl diphosphate + 5 Diphosphate (R09248, EC 2.5.1.90). Catalysed by octaprenyl-diphosphate synthase: ING2E5B_2244.

## Compounds on the reference map, across all species
Pyruvate; Acetyl-CoA; D-Glyceraldehyde 3-phosphate; Isopentenyl diphosphate; Dimethylallyl diphosphate; Acetoacetyl-CoA; Geranyl diphosphate; Geranylgeranyl diphosphate; (S)-3-Hydroxy-3-methylglutaryl-CoA; (R)-Mevalonate; trans,trans-Farnesyl diphosphate; (R)-5-Phosphomevalonate; (2E,6E)-Farnesol; (R)-5-Diphosphomevalonate; all-trans-Hexaprenyl diphosphate; cis-1,4-Polyisoprene; 2-trans,6-trans-Farnesal; all-trans-Nonaprenyl diphosphate; all-trans-Octaprenyl diphosphate; all-trans-Heptaprenyl diphosphate; Protein C-terminal S-farnesyl-L-cysteine; di-trans,poly-cis-Undecaprenyl diphosphate; Protein C-terminal S-farnesyl-L-cysteine methyl ester; Phytyl diphosphate; ditrans,polycis-Polyprenyl diphosphate; Polyprenol; 2-C-Methyl-D-erythritol 4-phosphate; 4-(Cytidine 5'-diphospho)-2-C-methyl-D-erythritol; 2-Phospho-4-(cytidine 5'-diphospho)-2-C-methyl-D-erythritol; 1-Deoxy-D-xylulose 5-phosphate; 2-C-Methyl-D-erythritol 2,4-cyclodiphosphate; 1-Hydroxy-2-methyl-2-butenyl 4-diphosphate; Isoprene; 2-cis,6-trans-Farnesyl diphosphate; all-trans-Decaprenyl diphosphate; trans,octacis-Decaprenyl diphosphate; Farnesylcysteine; 2-cis,6-cis-Farnesyl diphosphate; tritrans,heptacis-Undecaprenyl diphosphate; trans,polycis-Polyprenyl diphosphate; S-Farnesyl protein; trans,trans-Farnesyl phosphate; Isopentenyl phosphate; (R)-Mevalonate 3-phosphate; (R)-Mevalonate 3,5-bisphosphate; trans-Anhydromevalonate 5-phosphate

## Related pathways
Glycolysis / Gluconeogenesis; Ubiquinone and other terpenoid-quinone biosynthesis; Cysteine and methionine metabolism
